One subsystem of Path2Models BMID000000141857, a genome-scale metabolic model of Exiguobacterium sp. (strain ATCC BAA-1283 / AT1b): 26 reactions and 31 genes.
The model assigns no subsystems; reactions are grouped by the KEGG pathway of their KEGG reaction, so a group may be only a fragment of its pathway. Arrows are two-way because the pipeline did not curate directions.

reaction | equation | compartment | EC | gene rule | PMID
oxalosuccinate carboxy-lyase (2-oxoglutarate-forming) | H(+) + oxalatosuccinate(3-) <=> CO(2) + 2-oxoglutarate | intracellular | 1.1.1.41, 1.1.1.42, 4.1.1.- | EAT1b_0666 or MetaCyc_GI4R_670_MONOMER | -
R00621 | 2 H(+) + 2-oxoglutarate + Thiamine diphosphate <=> CO(2) + 3-Carboxy-1-hydroxypropyl-ThPP | intracellular | 1.2.4.2 | EAT1b_2538 or EAT1b_0508 or EAT1b_2539 or EAT1b_2788 | -
R03316 | [Dihydrolipoyllysine-residue succinyltransferase] S-succinyldihydrolipoyllysine + Thiamine diphosphate <=> 3-Carboxy-1-hydroxypropyl-ThPP + Enzyme N6-(lipoyl)lysine | intracellular | 1.2.4.2 | EAT1b_2538 or EAT1b_0508 or EAT1b_2539 or EAT1b_2788 | -
R03270 | H(+) + [Dihydrolipoyllysine-residue acetyltransferase] S-acetyldihydrolipoyllysine + Thiamine diphosphate <=> 2-Hydroxyethyl-ThPP + Enzyme N6-(lipoyl)lysine | intracellular | 1.2.4.1 | EAT1b_2785 or EAT1b_2786 or EAT1b_0508 or EAT1b_2787 or EAT1b_2788 | -
pyruvate:thiamin diphosphate acetaldehydetransferase (decarboxylating) | H(+) + H(+) + pyruvate + Thiamine diphosphate <=> CO(2) + 2-Hydroxyethyl-ThPP | intracellular | 1.2.4.1, 2.2.1.6, 4.1.1.1 | EAT1b_2785 or EAT1b_2786 or EAT1b_0508 or EAT1b_2787 or EAT1b_2788 or MetaCyc_GI4R_2883_MONOMER | -
ATP:oxaloacetate carboxy-lyase (transphosphorylating;phosphoenolpyruvate-forming) | CO(2) + ADP + phosphoenolpyruvate <=> ATP + oxaloacetate | intracellular | 4.1.1.49 | EAT1b_0743 or MetaCyc_GI4R_747_MONOMER | -
acetyl-CoA:oxaloacetate C-acetyltransferase (thioester-hydrolysing) | H2O + acetyl-CoA(4-) + oxaloacetate <=> H(+) + CoA + citrate | intracellular | 2.3.3.1, 2.3.3.3, 4.1.3.7 | EAT1b_0667 or MetaCyc_GI4R_671_MONOMER | -
citrate hydro-lyase (cis-aconitate-forming) | H2O + cis-aconitate(3-) <=> citrate | intracellular | 4.2.1.3, 4.2.1.4 | EAT1b_0393 or MetaCyc_GI4R_395_MONOMER | -
acetyl-CoA:oxaloacetate C-acetyltransferase [(pro-S)-carboxymethyl-forming, ADP-phosphorylating] | CoA + citrate + ATP <=> acetyl-CoA(4-) + oxaloacetate + ADP + phosphate | intracellular | 2.3.3.8, 4.1.3.6 | EAT1b_0667 | -
acetyl-CoA:enzyme N6-(dihydrolipoyl)lysine S-acetyltransferase | dihydrolipoylprotein + acetyl-CoA(4-) <=> CoA + [Dihydrolipoyllysine-residue acetyltransferase] S-acetyldihydrolipoyllysine | intracellular | 2.3.1.12 | EAT1b_2787 or EAT1b_0508 or EAT1b_2785 or EAT1b_2786 or EAT1b_2788 | -
pyruvate:ferredoxin 2-oxidoreductase (CoA-acetylating) | H(+) + CO(2) + reduced ferredoxin + acetyl-CoA(4-) <=> CoA + oxidized ferredoxin + pyruvate | intracellular | 1.2.7.-, 1.2.7.1 | EAT1b_0508 or EAT1b_2350 or EAT1b_2785 or EAT1b_2786 or EAT1b_2787 or EAT1b_2788 | -
2-oxoglutarate:ferredoxin oxidoreductase (decarboxylating) | 2 H(+) + CO(2) + 2 reduced ferredoxin + succinyl-CoA(5-) <=> CoA + 2 oxidized ferredoxin + 2-oxoglutarate | intracellular | 1.2.7.3 | EAT1b_0508 or EAT1b_2538 or EAT1b_2539 or EAT1b_2788 | -
Isocitrate:NAD+ oxidoreductase (decarboxylating) | NAD(+) + isocitrate(3-) <=> NADH(2-) + CO(2) + 2-oxoglutarate | intracellular | 1.1.1.286, 1.1.1.41 | EAT1b_0666 | -
GTP:oxaloacetate carboxy-lyase (adding GTP;phosphoenolpyruvate-forming) | H(+) + oxaloacetate + GTP <=> CO(2) + GDP(2-) + phosphoenolpyruvate | intracellular | 4.1.1.32 | EAT1b_0743 | -
ITP:oxaloacetate carboxy-lyase (adding ITP; phosphoenolpyruvate-forming) | H(+) + CO(2) + phosphoenolpyruvate + IDP <=> ITP(3-) + oxaloacetate | intracellular | 4.1.1.32, 4.1.1.49 | EAT1b_0743 | -
Succinate:CoA ligase (IDP-forming) | H(+) + phosphate + IDP + succinyl-CoA(5-) <=> CoA + succinate(2-) + ITP(3-) | intracellular | 6.2.1.4 | EAT1b_2902 or EAT1b_2903 | -
Succinate:CoA ligase (ADP-forming) | ADP + phosphate + succinyl-CoA(5-) <=> CoA + succinate(2-) + ATP | intracellular | 6.2.1.4, 6.2.1.5 | EAT1b_2902 or EAT1b_2903 | -
Succinate:CoA ligase (GDP-forming) | H(+) + CoA + succinate(2-) + GTP <=> GDP(2-) + phosphate + succinyl-CoA(5-) | intracellular | 6.2.1.4 | EAT1b_2902 or EAT1b_2903 | -
succinyl-CoA:enzyme N6-(dihydrolipoyl)lysine S-succinyltransferase | dihydrolipoylprotein + succinyl-CoA(5-) <=> CoA + [Dihydrolipoyllysine-residue succinyltransferase] S-succinyldihydrolipoyllysine | intracellular | 2.3.1.61 | EAT1b_2539 or EAT1b_0508 or EAT1b_2538 or EAT1b_2788 | -
Succinate:ubiquinone oxidoreductase | succinate(2-) + Ubiquinone <=> Ubiquinol + fumarate(2-) | intracellular | 1.3.5.1 | EAT1b_2627 or EAT1b_2628 or EAT1b_2629 | -
(S)-malate hydro-lyase (fumarate-forming) | H2O + fumarate(2-) <=> (S)-malate | intracellular | 4.2.1.2 | EAT1b_0138 or MetaCyc_GI4R_138_MONOMER | -
(S)-malate:NAD+ oxidoreductase | H(+) + NADH(2-) + oxaloacetate <=> NAD(+) + (S)-malate | intracellular | 1.1.1.299, 1.1.1.37, 1.1.1.38 | EAT1b_0665 or MetaCyc_GI4R_669_MONOMER | -
enzyme N6-(dihydrolipoyl)lysine:NAD+ oxidoreductase | H(+) + NADH(2-) + Enzyme N6-(lipoyl)lysine <=> dihydrolipoylprotein + NAD(+) | intracellular | 1.8.1.4 | EAT1b_0508 or EAT1b_2788 or EAT1b_2538 or EAT1b_2539 or EAT1b_0505 or EAT1b_0506 or EAT1b_0507 or EAT1b_2785 or EAT1b_2786 or EAT1b_2787 | -
Pyruvate:carbon-dioxide ligase (ADP-forming) | pyruvate + ATP + bicarbonate <=> H(+) + oxaloacetate + ADP + phosphate | intracellular | 6.4.1.1 | EAT1b_2805 or MetaCyc_GI4R_2903_MONOMER | -
Isocitrate:NADP+ oxidoreductase | H(+) + oxalatosuccinate(3-) + NADPH <=> NADP(+) + isocitrate(3-) | intracellular | 1.1.1.42 | EAT1b_0666 | -
isocitrate hydro-lyase (cis-aconitate-forming) | H2O + cis-aconitate(3-) <=> isocitrate(3-) | intracellular | 4.2.1.3 | EAT1b_0393 | -

Subsystem: Citrate cycle (TCA cycle)